Protoheme biosynthesis in Pilimelia terevasa

Class: Porphyrin-containing compound metabolism. Proteins placed by automatic annotation (unreviewed entries).

Member: coproporphyrinogen III oxidase (coproporphyrin-forming) (EC 1.3.3.15). Genes: hemY (GCM10010124_34900, A0A8J3BTD3)
  coproporphyrinogen III + 3 O2 = coproporphyrin III + 3 H2O2 [RHEA:43436]
Member: coproporphyrin ferrochelatase (EC 4.99.1.9). Genes: hemH (GCM10010124_16000, A0A8J3BIU3)
  Fe-coproporphyrin III + 2 H(+) = coproporphyrin III + Fe(2+) [RHEA:49572]
